AGORA2 Fusobacterium nucleatum subsp vincentii 4 1 13: Lipopolysaccharide biosynthesis
Organism: Fusobacterium nucleatum subsp vincentii 4 1 13
30 reactions and 20 genes.

reaction | equation | compartment | EC | gene rule | PMID
3-deoxy-D-manno-octulosonic-acid 8-phosphate synthease, reversible | D-Arabinose 5-phosphate + H2O + Phosphoenolpyruvate <=> 3-Deoxy-D-manno-octulosonate 8-phosphate + phosphate | cytosol | 2.5.1.55 | 469606.3.peg.292 | -
3-deoxy-manno-octulosonate-8-phosphatase | H2O + 3-Deoxy-D-manno-octulosonate 8-phosphate => 3-Deoxy-D-manno-2-octulosonate + phosphate | cytosol | 3.1.3.45 | 469606.3.peg.1729 | -
3-deoxy-manno-octulosonate cytidylyltransferase | CTP + 3-Deoxy-D-manno-2-octulosonate => CMP-3-deoxy-D-manno-octulosonate + Diphosphate | cytosol | 2.7.7.38 | 469606.3.peg.1241 | -
3-deoxy-D-manno-octulosonic acid transferase | CMP-3-deoxy-D-manno-octulosonate + KDO-lipid IV(A) <=> CMP + H+ + KDO(2)-lipid IV(A) | cytosol | 2.4.99.13 | 469606.3.peg.1591 | -
Endotoxin Synthesis (lauroyl transferase) | Dodecanoyl-ACP (n-C12:0ACP) + KDO(2)-lipid IV(A) => acyl carrier protein + KDO(2)-lipid IV(A) with laurate | cytosol | 2.3.1.- | 469606.3.peg.1422 | -
Endotoxin Synthesis (myristoyl transferase) | KDO(2)-lipid IV(A) with laurate + Myristoyl-ACP (n-C14:0ACP) => acyl carrier protein + KDO(2)-lipid (A) | cytosol | 2.3.1.- | - | -
heptosyltransferase I (LPS core synthesis) | ADP-L-glycero-D-manno-heptose + KDO(2)-lipid (A) => ADP + H+ + heptosyl-kdo2-lipidA | cytosol | 2.4.1.- | - | -
heptosyltransferase II (LPS core synthesis) | ADP-L-glycero-D-manno-heptose + heptosyl-kdo2-lipidA => ADP + H+ + heptosyl-heptosyl-kdo2-lipidA | cytosol | 2.4.1.- | 469606.3.peg.141 and 469606.3.peg.142 and 469606.3.peg.144 | -
LPS heptose kinase I (LPS core synthesis) | ATP + heptosyl-heptosyl-kdo2-lipidA => ADP + H+ + phospho-heptosyl-heptosyl-kdo2-lipidA | cytosol | 2.7.1.166 | - | -
heptosyltransferase III (LPS core synthesis) | ADP-L-glycero-D-manno-heptose + phospho-heptosyl-heptosyl-kdo2-lipidA => ADP + H+ + heptosyl-phospho-heptosyl-heptosyl-kdo2-lipidA | cytosol | 2.4.1.- | - | -
LPS heptose kinase II (LPS core synthesis) | ATP + heptosyl-phospho-heptosyl-heptosyl-kdo2-lipidA => ADP + H+ + phospho-heptosyl-phospho-heptosyl-heptosyl-kdo2-lipidA | cytosol | 2.7.1.167 | 469606.3.peg.143 or 469606.3.peg.306 | -
3-deoxy-D-manno-octulosonic acid transferase III (LPS core biosynthesis) | CMP-3-deoxy-D-manno-octulosonate + phospho-heptosyl-phospho-heptosyl-heptosyl-kdo2-lipidA => CMP + H+ + kdo-phospho-heptosyl-phospho-heptosyl-heptosyl-kdo2-lipidA | cytosol | 2.4.99.12 | - | -
rhamnosyltransferase I (LPS core biosynthesis) | dTDP-L-rhamnose + kdo-phospho-heptosyl-phospho-heptosyl-heptosyl-kdo2-lipidA => dTDP + H+ + inner core oligosaccharide lipid A (E coli) | cytosol | 2.4.1.- | - | -
glucosyltransferase I (LPS core synthesis) | inner core oligosaccharide lipid A (E coli) + UDPglucose => glucosyl-inner core oligosaccharide lipid A + H+ + UDP | cytosol | 2.4.1.- | - | -
galactosyltransferase I (LPS core synthesis) | glucosyl-inner core oligosaccharide lipid A + UDPglucose => galactosyl-glucosyl-inner core oligosaccharide lipid A + H+ + UDP | cytosol | 2.4.1.- | - | -
glucosyltransferase II (LPS core synthesis) | galactosyl-glucosyl-inner core oligosaccharide lipid A + UDPglucose => glucosyl-galactosyl-glucosyl-inner core oligosaccharide lipid A + H+ + UDP | cytosol | 2.4.1.- | - | -
glucosyltransferase III (LPS core synthesis) | glucosyl-galactosyl-glucosyl-inner core oligosaccharide lipid A + UDPglucose => glucosyl-glucosyl-galactosyl-glucosyl-inner core oligosaccharide lipid A + H+ + UDP | cytosol | 2.4.1.- | - | -
heptosyltransferase IV (LPS core synthesis) | ADP-L-glycero-D-manno-heptose + glucosyl-glucosyl-galactosyl-glucosyl-inner core oligosaccharide lipid A => ADP + core oligosaccharide lipid A + H+ | cytosol | 2.4.1.56 | - | -
3-deoxy-D-manno-octulosonic acid transferase | CMP-3-deoxy-D-manno-octulosonate + 2,3,23-Tetrakis(beta-hydroxymyristoyl)-D-glucosaminyl-1,6-beta-D-glucosamine 1,4-bisphosphate => CMP + H+ + KDO-lipid IV(A) | cytosol | 2.4.99.12 | 469606.3.peg.1591 | -
sedoheptulose 7-phosphate isomerase (reversible) | Sedoheptulose 7-phosphate <=> D-Glycero-D-manno-heptose 7-phosphate | cytosol | 5.3.1.- | 469606.3.peg.106 | -
D-glycero-D-manno-heptose 7-phosphate kinase | ATP + D-Glycero-D-manno-heptose 7-phosphate => ADP + D-Glycero-D-manno-heptose 1,7-bisphosphate + H+ | cytosol | 2.7.1.167, 2.7.7.70 | 469606.3.peg.1181 or 469606.3.peg.1341 | -
D-glycero-D-manno-heptose 1,7-bisphosphate phosphatase | D-Glycero-D-manno-heptose 1,7-bisphosphate + H2O => D-Glycero-D-manno-heptose 1-phosphate + phosphate | cytosol | 3.1.3.82, 3.1.3.83 | - | -
D-glycero-D-manno-hepose 1-phosphate adenyltransferase | ATP + D-Glycero-D-manno-heptose 1-phosphate + H+ => ADP-D-glycero-D-manno-heptose + Diphosphate | cytosol | 2.7.1.167, 2.7.7.70 | 469606.3.peg.1181 or 469606.3.peg.1341 | -
ADP-D-glycero-D-manno-heptose epimerase | ADP-D-glycero-D-manno-heptose => ADP-L-glycero-D-manno-heptose | cytosol | 5.1.3.20 | 469606.3.peg.867 | -
dTDP-4-dehydrorhamnose reductase, reversible | dTDP-4-dehydro-6-deoxy-L-mannose(2-) + H+ + NADPH <=> dTDP-L-rhamnose + NADP+ | cytosol | 1.1.1.133 | 469606.3.peg.864 | -
UDP-3-O-acetylglucosamine deacetylase | H2O + UDP-3-O-(3-hydroxytetradecanoyl)-N-acetylglucosamine => Acetate + UDP-3-O-(3-hydroxytetradecanoyl)-D-glucosamine | cytosol | 3.5.1.108 | 469606.3.peg.999 | -
UDP-3-O-(3-hydroxymyristoyl)glucosamine acyltransferase | (R)-3-Hydroxytetradecanoyl-[acyl-carrier protein] + UDP-3-O-(3-hydroxytetradecanoyl)-D-glucosamine => acyl carrier protein + H+ + UDP-2,3-bis(3-hydroxytetradecanoyl)glucosamine | cytosol | 2.3.1.191 | 469606.3.peg.1653 or 469606.3.peg.857 | -
Lipid A disaccaride synthase | 2,3-Bis(3-hydroxytetradecanoyl)-beta-D-glucosaminyl 1-phosphate + UDP-2,3-bis(3-hydroxytetradecanoyl)glucosamine => H+ + Lipid A Disaccharide + UDP | cytosol | 2.4.1.182 | 469606.3.peg.1003 | -
Tetraacyldisaccharide 4kinase | ATP + Lipid A Disaccharide => ADP + H+ + 2,3,23-Tetrakis(beta-hydroxymyristoyl)-D-glucosaminyl-1,6-beta-D-glucosamine 1,4-bisphosphate | cytosol | 2.7.1.130 | 469606.3.peg.1524 | -
UDP-sugar hydrolase | H2O + UDP-2,3-bis(3-hydroxytetradecanoyl)glucosamine => 2 H+ + 2,3-Bis(3-hydroxytetradecanoyl)-beta-D-glucosaminyl 1-phosphate + UMP | cytosol | 3.6.1.45 | - | -